Monobactam biosynthesis - Nissabacter sp. SGAir0207
KEGG pathway nig00261
Organism: Nissabacter sp. SGAir0207 (Prokaryotes > Bacteria > Enterobacteria > Nissabacter)
Genes are placed on KEGG's reference pathway by orthology. The organism may not use every step.
Class: Metabolism > Biosynthesis of other secondary metabolites

Reactions:
* L-Aspartate => 4-Phospho-L-aspartate. ATP + L-Aspartate <=> ADP + 4-Phospho-L-aspartate (R00480, EC 2.7.2.4). Catalysed by aspartate kinase: C1N62_15850; bifunctional aspartokinase / homoserine dehydrogenase 1: C1N62_14670; bifunctional aspartokinase / homoserine dehydrogenase 2: metL (C1N62_16825).
* Sulfate => Adenylyl sulfate. ATP + Sulfate <=> Diphosphate + Adenylyl sulfate (R00529, EC 2.7.7.4). Catalysed by sulfate adenylyltransferase subunit 1: C1N62_13845; sulfate adenylyltransferase subunit 2: C1N62_13850.
* Pyruvate + L-Aspartate 4-semialdehyde => (2S,4S)-4-Hydroxy-2,3,4,5-tetrahydrodipicolinate. L-Aspartate 4-semialdehyde + Pyruvate <=> (2S,4S)-4-Hydroxy-2,3,4,5-tetrahydrodipicolinate + H2O (R10147, EC 4.3.3.7). Catalysed by 4-hydroxy-tetrahydrodipicolinate synthase: dapA (C1N62_09220), C1N62_18890, C1N62_04230.
* (2S,4S)-4-Hydroxy-2,3,4,5-tetrahydrodipicolinate => 2,3,4,5-Tetrahydrodipicolinate. 2,3,4,5-Tetrahydrodipicolinate + NAD+ + H2O <=> (2S,4S)-4-Hydroxy-2,3,4,5-tetrahydrodipicolinate + NADH + H+ (R04198, EC 1.17.1.8). Catalysed by 4-hydroxy-tetrahydrodipicolinate reductase: C1N62_14500.
* (2S,4S)-4-Hydroxy-2,3,4,5-tetrahydrodipicolinate => 2,3,4,5-Tetrahydrodipicolinate. 2,3,4,5-Tetrahydrodipicolinate + NADP+ + H2O <=> (2S,4S)-4-Hydroxy-2,3,4,5-tetrahydrodipicolinate + NADPH + H+ (R04199, EC 1.17.1.8). Catalysed by 4-hydroxy-tetrahydrodipicolinate reductase: C1N62_14500.

Other genes on the map:
* asd (C1N62_00805): aspartate-semialdehyde dehydrogenase [K00133; EC 1.2.1.11]
